L-isoleucine biosynthesis in Empedobacter tilapiae

Class: Amino-acid biosynthesis. Proteins placed by automatic annotation (unreviewed entries).

Sub-pathway: 2-oxobutanoate from L-threonine
Step 1 of 1: threonine ammonia-lyase (EC 4.3.1.19). Genes: ilvA (E4J94_09755, A0A4Z1BLV3)
  L-threonine = 2-oxobutanoate + NH4(+) [RHEA:22108]

Sub-pathway: L-isoleucine from 2-oxobutanoate
Step 1 of 4: acetolactate synthase (EC 2.2.1.6). Genes: ilvB (E4J94_09770, A0A4Z1B0S7)
  2 pyruvate + H(+) = (2S)-2-acetolactate + CO2 [RHEA:25249]
Step 3 of 4: dihydroxy-acid dehydratase (EC 4.2.1.9). Genes: ilvD (E4J94_09775, A0A4Z1BDH3)
  (2R)-2,3-dihydroxy-3-methylbutanoate = 3-methyl-2-oxobutanoate + H2O [RHEA:24809]
  (2R,3R)-2,3-dihydroxy-3-methylpentanoate = (S)-3-methyl-2-oxopentanoate + H2O [RHEA:27694]
Step 4 of 4: branched-chain-amino-acid transaminase (EC 2.6.1.42). Genes: E4J94_16250 (A0A4Z1ATE4)
  L-valine + 2-oxoglutarate = 3-methyl-2-oxobutanoate + L-glutamate [RHEA:24813]
  L-leucine + 2-oxoglutarate = 4-methyl-2-oxopentanoate + L-glutamate [RHEA:18321]
  L-isoleucine + 2-oxoglutarate = (S)-3-methyl-2-oxopentanoate + L-glutamate [RHEA:24801]

Not placed at a step:
Other members. Genes: ilvC (E4J94_09760, A0A4Z1C333)
